L-alanine degradation via dehydrogenase pathway in Lysinibacillus sphaericus

Class: Amino-acid degradation. Proteins placed by automatic annotation (unreviewed entries).

Sub-pathway: NH(3) and pyruvate from L-alanine
Step 1 of 1: alanine dehydrogenase (EC 1.4.1.1). Genes: LS41612_06360 (A0A2S0JXM6), ald (LYSIN_00114, A0A2S5CX63)
  L-alanine + NAD(+) + H2O = pyruvate + NH4(+) + NADH + H(+) [RHEA:18405]
